Arachidonic acid metabolism - Tetraodon nigroviridis (spotted green pufferfish)
KEGG pathway tng00590
Organism: Tetraodon nigroviridis (spotted green pufferfish) (Eukaryotes > Animals > Fishes > other Teleostei)
Projected from a reference pathway through KEGG orthologs, so not all of it need apply to this organism.
Only part of this genome's gene assignments is listed here.
Class: Metabolism > Lipid metabolism

## Reactions
Phosphatidylcholine <=> Arachidonate. Phosphatidylcholine + H2O <=> 1-Acyl-sn-glycero-3-phosphocholine + Arachidonate (R01317, EC 3.1.1.4). Catalysed by secretory phospholipase A2: GSTEN00019664G001, GSTEN00021634G001, GSTEN00026388G001, GSTEN00030119G001, GSTEN00030777G001, GSTEN00033443G001; phospholipase B1, membrane-associated: GSTEN00030412G001, GSTEN00031985G001; cytosolic phospholipase A2: GSTEN00033633G001; calcium-independent phospholipase A2: GSTEN00034850G001; HRAS-like suppressor 3: GSTEN00031172G001.
Arachidonate => Prostaglandin G2. Arachidonate + 2 Oxygen <=> Prostaglandin G2 (R01590, EC 1.14.99.1). Catalysed by prostaglandin-endoperoxide synthase 1: GSTEN00012293G001, GSTEN00029010G001; prostaglandin-endoperoxide synthase 2: GSTEN00033631G001.
Prostaglandin G2 => Prostaglandin H2. Prostaglandin H2 + Acceptor + H2O <=> Prostaglandin G2 + Reduced acceptor (R00073, EC 1.14.99.1). Catalysed by prostaglandin-endoperoxide synthase 1: GSTEN00012293G001, GSTEN00029010G001; prostaglandin-endoperoxide synthase 2: GSTEN00033631G001.
Prostaglandin F2alpha => 15-Keto-prostaglandin F2alpha. Prostaglandin F2alpha + NAD+ <=> 15-Keto-prostaglandin F2alpha + NADH + H+ (R02683, EC 1.1.1.141). Catalysed by 15-hydroxyprostaglandin dehydrogenase (NAD): GSTEN00012004G001, GSTEN00026338G001.
Prostaglandin H2 <=> Prostaglandin E2 (R02265, EC 5.3.99.3). Catalysed by microsomal prostaglandin-E synthase 2: GSTEN00031003G001; microsomal prostaglandin-E synthase 1: GSTEN00014379G001; cytosolic prostaglandin-E synthase: GSTEN00028131G001.
Prostaglandin E2 => (5Z,13E)-11alpha-Hydroxy-9,15-dioxoprost-5,13-dienoate. Prostaglandin E2 + NAD+ <=> (5Z,13E)-11alpha-Hydroxy-9,15-dioxoprost-5,13-dienoate + NADH + H+ (R02580, EC 1.1.1.141). Catalysed by 15-hydroxyprostaglandin dehydrogenase (NAD): GSTEN00012004G001, GSTEN00026338G001.
(5Z,13E)-11alpha-Hydroxy-9,15-dioxoprost-5,13-dienoate => (5Z)-11alpha-Hydroxy-9,15-dioxoprostanoate. (5Z)-11alpha-Hydroxy-9,15-dioxoprostanoate + NAD+ <=> (5Z,13E)-11alpha-Hydroxy-9,15-dioxoprost-5,13-dienoate + NADH + H+ (R04556, EC 1.3.1.48). Catalysed by prostaglandin reductase 3: GSTEN00008473G001, GSTEN00035310G001; prostaglandin reductase 1: GSTEN00025902G001; prostaglandin reductase 2: GSTEN00035684G001, GSTEN00035690G001.
(5Z,13E)-11alpha-Hydroxy-9,15-dioxoprost-5,13-dienoate => (5Z)-11alpha-Hydroxy-9,15-dioxoprostanoate. (5Z)-11alpha-Hydroxy-9,15-dioxoprostanoate + NADP+ <=> (5Z,13E)-11alpha-Hydroxy-9,15-dioxoprost-5,13-dienoate + NADPH + H+ (R04557, EC 1.3.1.48). Catalysed by prostaglandin reductase 3: GSTEN00008473G001, GSTEN00035310G001; prostaglandin reductase 1: GSTEN00025902G001; prostaglandin reductase 2: GSTEN00035684G001, GSTEN00035690G001.
Prostaglandin E2 => Prostaglandin F2alpha. Prostaglandin F2alpha + NADP+ <=> Prostaglandin E2 + NADPH + H+ (R02581, EC 1.1.1.184, 1.1.1.189). Catalysed by carbonyl reductase 1: GSTEN00018781G001.
Prostaglandin H2 <=> Prostaglandin D2 (R02266, EC 5.3.99.2). Catalysed by prostaglandin-H2 D-isomerase: GSTEN00015480G001, GSTEN00019032G001.
Prostaglandin H2 <=> Prostaglandin I2 (R02267, EC 5.3.99.4). Catalysed by prostacyclin synthase: GSTEN00012489G001, GSTEN00027310G001, GSTEN00027470G001.
Prostaglandin H2 <=> Thromboxane A2 (R02268, EC 5.3.99.5). Catalysed by thromboxane-A synthase: GSTEN00015938G001.
Prostaglandin H2 => Prostaglandin F2alpha. Thioredoxin + Prostaglandin H2 <=> Thioredoxin disulfide + Prostaglandin F2alpha (R09506, EC 1.11.1.20). Catalysed by prostamide/prostaglandin F2alpha synthase: GSTEN00002808G001, GSTEN00027565G001.
15(S)-HPETE => (15S)-15-Hydroxy-5,8,11-cis-13-trans-eicosatetraenoate. 2 Glutathione + 15(S)-HPETE <=> Glutathione disulfide + (15S)-15-Hydroxy-5,8,11-cis-13-trans-eicosatetraenoate + H2O (R07035, EC 1.11.1.12). Catalysed by phospholipid-hydroperoxide glutathione peroxidase: GSTEN00024700G001, GSTEN00028551G001.
Arachidonate => 5(S)-HPETE. Arachidonate + Oxygen <=> 5(S)-HPETE (R01595, EC 1.13.11.34). Catalysed by arachidonate 5-lipoxygenase: GSTEN00016500G001.
5(S)-HPETE => Leukotriene A4. 5(S)-HPETE <=> Leukotriene A4 + H2O (R03058, EC 1.13.11.34). Catalysed by arachidonate 5-lipoxygenase: GSTEN00016500G001.
Leukotriene A4 => Leukotriene B4. Leukotriene A4 + H2O <=> Leukotriene B4 (R03057, EC 3.3.2.6). Catalysed by leukotriene-A4 hydrolase: GSTEN00001493G001, GSTEN00005050G001.
Leukotriene B4 => 12-Keto-leukotriene B4. Leukotriene B4 + NAD+ <=> 12-Keto-leukotriene B4 + H+ + NADH (R03863, EC 1.3.1.48). Catalysed by prostaglandin reductase 3: GSTEN00008473G001, GSTEN00035310G001; prostaglandin reductase 1: GSTEN00025902G001; prostaglandin reductase 2: GSTEN00035684G001, GSTEN00035690G001.
Leukotriene B4 => 12-Keto-leukotriene B4. Leukotriene B4 + NADP+ <=> 12-Keto-leukotriene B4 + H+ + NADPH (R03864, EC 1.3.1.48). Catalysed by prostaglandin reductase 3: GSTEN00008473G001, GSTEN00035310G001; prostaglandin reductase 1: GSTEN00025902G001; prostaglandin reductase 2: GSTEN00035684G001, GSTEN00035690G001.
Leukotriene A4 => Leukotriene C4. Leukotriene A4 + Glutathione <=> Leukotriene C4 (R03059, EC 4.4.1.20). Catalysed by leukotriene-C4 synthase: GSTEN00024281G001.
Leukotriene C4 => Leukotriene D4. Leukotriene C4 + H2O <=> Leukotriene D4 + L-Glutamate (R09875, EC 3.4.19.14). Catalysed by gamma-glutamyltranspeptidase / glutathione hydrolase / leukotriene-C4 hydrolase: GSTEN00007131G001, GSTEN00017284G001, GSTEN00017285G001, GSTEN00021643G001, GSTEN00021645G001.
5(S)-HPETE => 5(S)-HETE. 2 Glutathione + 5(S)-HPETE <=> Glutathione disulfide + 5(S)-HETE + H2O (R07034, EC 1.11.1.12). Catalysed by phospholipid-hydroperoxide glutathione peroxidase: GSTEN00024700G001, GSTEN00028551G001.
12(S)-HPETE <=> Hepoxilin A3 (R07039, EC 5.4.4.7). Catalysed by hydroperoxy icosatetraenoate dehydratase/isomerase: GSTEN00023059G001, GSTEN00033460G001.
12(S)-HPETE <=> Hepoxilin B3 (R07040, EC 5.4.4.7). Catalysed by hydroperoxy icosatetraenoate dehydratase/isomerase: GSTEN00023059G001, GSTEN00033460G001.
12(S)-HPETE => 12(S)-HETE. 2 Glutathione + 12(S)-HPETE <=> Glutathione disulfide + 12(S)-HETE + H2O (R13043, EC 1.11.1.12). Catalysed by phospholipid-hydroperoxide glutathione peroxidase: GSTEN00024700G001, GSTEN00028551G001.
12(S)-HPETE => 12-OxoETE. 12(S)-HPETE <=> 12-OxoETE + H2O (R13045, EC 4.2.1.152). Catalysed by hydroperoxy icosatetraenoate dehydratase/isomerase: GSTEN00023059G001, GSTEN00033460G001.
12(R)-HPETE => 12-OxoETE. 12(R)-HPETE <=> 12-OxoETE + H2O (R13044, EC 4.2.1.152). Catalysed by hydroperoxy icosatetraenoate dehydratase/isomerase: GSTEN00023059G001, GSTEN00033460G001.
Arachidonate => 20-HETE. Arachidonate + [Reduced NADPH---hemoprotein reductase] + Oxygen <=> 20-HETE + [Oxidized NADPH---hemoprotein reductase] + H2O (R07041, EC 1.14.14.80). Catalysed by long-chain fatty acid omega-monooxygenase: GSTEN00033453G001.
Arachidonate => 19(S)-HETE. Arachidonate + [Reduced NADPH---hemoprotein reductase] + Oxygen <=> 19(S)-HETE + [Oxidized NADPH---hemoprotein reductase] + H2O (R07046, EC 1.14.14.80). Catalysed by long-chain fatty acid omega-monooxygenase: GSTEN00033453G001.
14,15-EET => 14,15-DHET. 14,15-EET + H2O <=> 14,15-DHET (R07108, EC 3.3.2.10). Catalysed by soluble epoxide hydrolase / lipid-phosphate phosphatase: GSTEN00019421G001.
11,12-EET => 11,12-DHET. 11,12-EET + H2O <=> 11,12-DHET (R07109, EC 3.3.2.10). Catalysed by soluble epoxide hydrolase / lipid-phosphate phosphatase: GSTEN00019421G001.
8,9-EET => 8,9-DHET. 8,9-EET + H2O <=> 8,9-DHET (R07110, EC 3.3.2.10). Catalysed by soluble epoxide hydrolase / lipid-phosphate phosphatase: GSTEN00019421G001.
5,6-EET => 5,6-DHET. 5,6-EET + H2O <=> 5,6-DHET (R07111, EC 3.3.2.10). Catalysed by soluble epoxide hydrolase / lipid-phosphate phosphatase: GSTEN00019421G001.
